D-tagatose 6-phosphate degradation in Thomasclavelia spiroformis DSM 1552

Class: Carbohydrate metabolism. Proteins placed by automatic annotation (unreviewed entries).

Sub-pathway: D-glyceraldehyde 3-phosphate and glycerone phosphate from D-tagatose 6-phosphate
Step 1 of 2: tagatose-6-phosphate kinase (EC 2.7.1.144). Genes: pfkB (CLOSPI_00616, B1C089)
  D-tagatofuranose 6-phosphate + ATP = D-tagatofuranose 1,6-bisphosphate + ADP + H(+) [RHEA:12420]
